One subsystem of 9544 (GEMsforTrophicLevels), a genome-scale metabolic model of Macaca mulatta: 38 reactions and 9 genes.

1. Acyl Coenzyme A Oxidase, EC 1.3.3.6
   hexacosenoyl-CoA + O2 → H2O2 + trans,cis-2,17-hexacosadienoyl-CoA  (peroxisome)
   Genes: ACOX3 or ACOX1

2. Enoyl Coenzyme A Hydratase, EC 4.2.1.17
   H2O + trans,cis-2,17-hexacosadienoyl-CoA → 3(S)-hydroxy-hexacosenoyl-CoA  (peroxisome)
   Genes: HADHA and ECI2 and ECI1 and EHHADH

3. 3-Hydroxyacyl Coenzyme A Dehydrogenase, EC 1.1.1.35, 1.1.1.211
   3(S)-hydroxy-hexacosenoyl-CoA + NAD+ → 3-oxo-hexacosenoyl-CoA + H+ + NADH  (peroxisome)
   Genes: ACAA1 and ENSMMUG00000017685 and EHHADH

4. Acetyl Coenzyme A C-Acyltransferase, EC 2.3.1.16
   3-oxo-hexacosenoyl-CoA + CoA → (15Z)-tetracosenoyl-CoA + acetyl-CoA  (peroxisome)
   Genes: ACAA1 and MYO5B

5. Acyl Coenzyme A Oxidase, EC 1.3.3.6
   (15Z)-tetracosenoyl-CoA + O2 → H2O2 + trans,cis-2,15-tetracosadienoyl-CoA  (peroxisome)
   Genes: ACOX3 or ACOX1

6. Enoyl Coenzyme A Hydratase, EC 4.2.1.17
   H2O + trans,cis-2,15-tetracosadienoyl-CoA → 3(S)-hydroxy-cis-15-tetracosaenoyl-CoA  (peroxisome)
   Genes: HADHA and ECI2 and ECI1 and EHHADH

7. 3-Hydroxyacyl Coenzyme A Dehydrogenase, EC 1.1.1.35, 1.1.1.211
   3(S)-hydroxy-cis-15-tetracosaenoyl-CoA + NAD+ → 3-oxo-cis-15-tetracosaenoyl-CoA + H+ + NADH  (peroxisome)
   Genes: ACAA1 and ENSMMUG00000017685 and EHHADH

8. Acetyl Coenzyme A C-Acyltransferase, EC 2.3.1.16
   3-oxo-cis-15-tetracosaenoyl-CoA + CoA → (13Z)-docosenoyl-CoA + acetyl-CoA  (peroxisome)
   Genes: ACAA1 and MYO5B

9. Acyl Coenzyme A Oxidase, EC 1.3.3.6
   (13Z)-docosenoyl-CoA + O2 → H2O2 + trans,cis-2,13-docosadienoyl-CoA  (peroxisome)
   Genes: ACOX3 or ACOX1

10. Enoyl Coenzyme A Hydratase, EC 4.2.1.17
   H2O + trans,cis-2,13-docosadienoyl-CoA → 3(S)-hydroxy-13-cis-docosenoyl-CoA  (peroxisome)
   Genes: HADHA and ECI2 and ECI1 and EHHADH

11. 3-Hydroxyacyl Coenzyme A Dehydrogenase, EC 1.1.1.35, 1.1.1.211
   3(S)-hydroxy-13-cis-docosenoyl-CoA + NAD+ → 3-oxo-13cis-docosenoyl-CoA + H+ + NADH  (peroxisome)
   Genes: ACAA1 and ENSMMUG00000017685 and EHHADH

12. Acetyl Coenzyme A C-Acyltransferase, EC 2.3.1.16
   3-oxo-13cis-docosenoyl-CoA + CoA → (11Z)-eicosenoyl-CoA + acetyl-CoA  (peroxisome)
   Genes: ACAA1 and MYO5B

13. Acyl Coenzyme A Oxidase, EC 1.3.3.6
   (11Z)-eicosenoyl-CoA + O2 → H2O2 + trans,cis-2,11-eicosadienoyl-CoA  (peroxisome)
   Genes: ACOX3 or ACOX1

14. Enoyl Coenzyme A Hydratase, EC 4.2.1.17
   H2O + trans,cis-2,11-eicosadienoyl-CoA → 3(S)-hydroxy-11-cis-eicosenoyl-CoA  (peroxisome)
   Genes: HADHA and ECI2 and ECI1 and EHHADH

15. 3-Hydroxyacyl Coenzyme A Dehydrogenase, EC 1.1.1.35, 1.1.1.211
   3(S)-hydroxy-11-cis-eicosenoyl-CoA + NAD+ → 3-oxo-11-cis-eicosenoyl-CoA + H+ + NADH  (peroxisome)
   Genes: ACAA1 and ENSMMUG00000017685 and EHHADH

16. Acetyl Coenzyme A C-Acyltransferase, EC 2.3.1.16
   3-oxo-11-cis-eicosenoyl-CoA + CoA → acetyl-CoA + oleoyl-CoA  (peroxisome)
   Genes: ACAA1 and MYO5B

17. Acyl Coenzyme A Oxidase, EC 1.3.3.6
   O2 + oleoyl-CoA → H2O2 + trans,cis-octadeca-2,9-dienoyl-CoA  (peroxisome)
   Genes: ACOX3 or ACOX1

18. Enoyl Coenzyme A Hydratase, EC 4.2.1.17
   H2O + trans,cis-octadeca-2,9-dienoyl-CoA → (S)-3-hydroxyoleyleoyl-CoA  (peroxisome)
   Genes: HADHA and ECI2 and ECI1 and EHHADH

19. 3-Hydroxyacyl Coenzyme A Dehydrogenase, EC 1.1.1.35, 1.1.1.211
   (S)-3-hydroxyoleyleoyl-CoA + NAD+ → 3-oxooleoyl-CoA + H+ + NADH  (peroxisome)
   Genes: ACAA1 and ENSMMUG00000017685 and EHHADH

20. Acetyl Coenzyme A C-Acyltransferase, EC 2.3.1.16
   3-oxooleoyl-CoA + CoA → 7-hexadecenoyl-CoA + acetyl-CoA  (peroxisome)
   Genes: ACAA1 and MYO5B

21. Acyl Coenzyme A Oxidase, EC 1.3.3.6
   7-hexadecenoyl-CoA + O2 → H2O2 + trans,cis-hexadeca-2,7-dienoyl-CoA  (peroxisome)
   Genes: ACOX3 or ACOX1
   Evidence: PMID 1047780, 8973539, 11135616

22. Enoyl Coenzyme A Hydratase, EC 4.2.1.17
   H2O + trans,cis-hexadeca-2,7-dienoyl-CoA → (S)-3-hydroxy-7-hexadecenoyl-CoA  (peroxisome)
   Genes: HADHA and ECI2 and ECI1 and EHHADH
   Evidence: PMID 9920399, 10407780, 9568246, 7923814

23. 3-Hydroxyacyl Coenzyme A Dehydrogenase, EC 1.1.1.35, 1.1.1.211
   (S)-3-hydroxy-7-hexadecenoyl-CoA + NAD+ → 3-oxo-7-hexadecenoyl-CoA + H+ + NADH  (peroxisome)
   Genes: ACAA1 and ENSMMUG00000017685 and EHHADH
   Evidence: PMID 7923814, 8319713, 11427448, 9920399

24. Acetyl Coenzyme A C-Acyltransferase, EC 2.3.1.16
   3-oxo-7-hexadecenoyl-CoA + CoA → 5-tetradecenoyl-CoA + acetyl-CoA  (peroxisome)
   Genes: ACAA1 and MYO5B
   Evidence: PMID 7923814, 9920399, 9568246

25. Acyl Coenzyme A Oxidase, EC 1.3.3.6
   5-tetradecenoyl-CoA + O2 → H2O2 + trans,cis-myristo-2,5-dienoyl-CoA  (peroxisome)
   Genes: ACOX3 or ACOX1
   Evidence: PMID 1047780, 8973539, 11135616

26. Enoyl Coenzyme A Hydratase, EC 4.2.1.17
   H2O + trans,cis-myristo-2,5-dienoyl-CoA → cis-(3S)-hydroxytetradec-5-enoyl-CoA  (peroxisome)
   Genes: HADHA and ECI2 and ECI1 and EHHADH
   Evidence: PMID 9568246, 7923814, 9920399, 10407780

27. 3-Hydroxyacyl Coenzyme A Dehydrogenase, EC 1.1.1.35, 1.1.1.211
   cis-(3S)-hydroxytetradec-5-enoyl-CoA + NAD+ → 3-oxomyrist-5-enoyl-CoA + H+ + NADH  (peroxisome)
   Genes: ACAA1 and ENSMMUG00000017685 and EHHADH
   Evidence: PMID 8319713, 11427448, 9920399, 7923814

28. Acetyl Coenzyme A C-Acyltransferase, EC 2.3.1.16
   3-oxomyrist-5-enoyl-CoA + CoA → (3Z)-dodecenoyl-CoA + acetyl-CoA  (peroxisome)
   Genes: ACAA1 and MYO5B
   Evidence: PMID 9920399, 9568246, 7923814

29. HMR_3355, EC 5.3.3.8
   (2E)-dodecenoyl-CoA ⇌ (3Z)-dodecenoyl-CoA  (peroxisome)
   Genes: HADHA and ECI2 and ECI1 and EHHADH
   Evidence: PMID 8486162

30. HMR_3364, EC 1.3.3.6
   O2 + palmitoleoyl-CoA → H2O2 + trans,cis-hexadeca-2,9-dienoyl-CoA  (peroxisome)
   Genes: ACOX3 or ACOX1
   Evidence: PMID 1047780, 8973539, 11135616

31. HMR_3365, EC 4.2.1.17
   H2O + trans,cis-hexadeca-2,9-dienoyl-CoA → (S)-3-hydroxypalmitoleoyl-CoA  (peroxisome)
   Genes: HADHA and ECI2 and ECI1 and EHHADH
   Evidence: PMID 9920399, 10407780, 9568246, 7923814

32. HMR_3367, EC 1.1.1.35, 1.1.1.211
   (S)-3-hydroxypalmitoleoyl-CoA + NAD+ → 3-oxopalmitoleoyl-CoA + H+ + NADH  (peroxisome)
   Genes: ACAA1 and ENSMMUG00000017685 and EHHADH
   Evidence: PMID 7923814, 8319713, 11427448, 9920399

33. HMR_3368, EC 2.3.1.16
   3-oxopalmitoleoyl-CoA + CoA → (7Z)-tetradecenoyl-CoA + acetyl-CoA  (peroxisome)
   Genes: ACAA1 and MYO5B
   Evidence: PMID 7923814, 9920399, 9568246

34. HMR_3369, EC 1.3.3.6
   (7Z)-tetradecenoyl-CoA + O2 → H2O2 + trans,cis-myristo-2,7-dienoyl-CoA  (peroxisome)
   Genes: ACOX3 or ACOX1
   Evidence: PMID 1047780, 8973539, 11135616

35. HMR_3370, EC 4.2.1.17
   H2O + trans,cis-myristo-2,7-dienoyl-CoA → cis-(3S)-hydroxytetradec-7-enoyl-CoA  (peroxisome)
   Genes: HADHA and ECI2 and ECI1 and EHHADH
   Evidence: PMID 9568246, 7923814, 9920399, 10407780

36. HMR_3372, EC 1.1.1.35, 1.1.1.211
   cis-(3S)-hydroxytetradec-7-enoyl-CoA + NAD+ → 3-oxomyrist-7-enoyl-CoA + H+ + NADH  (peroxisome)
   Genes: ACAA1 and ENSMMUG00000017685 and EHHADH
   Evidence: PMID 8319713, 11427448, 9920399, 7923814

37. HMR_3373, EC 2.3.1.16
   3-oxomyrist-7-enoyl-CoA + CoA → (5Z)-dodecenoyl-CoA + acetyl-CoA  (peroxisome)
   Genes: ACAA1 and MYO5B
   Evidence: PMID 9920399, 9568246, 7923814

38. HMR_3375, EC 5.3.3.8
   (2E)-dodecenoyl-CoA ⇌ (5Z)-dodecenoyl-CoA  (peroxisome)
   Genes: HADHA and ECI2 and ECI1 and EHHADH

Genes: ACOX3, ACOX1, HADHA, ECI2, ECI1, EHHADH, ACAA1, ENSMMUG00000017685, MYO5B

Subsystem: Beta oxidation of unsaturated fatty acids (n-9) (peroxisomal)